Organism: Streptococcus thermophilus CBC-S77
Source: Streptococcus_thermophilus_CBC_S77_PGDB PathoLogic 1.0 (computationally predicted pathway/genome database)

Reactions in order:
1. D-glucopyranose + ATP => D-glucopyranose 6-phosphate + ADP + H+ (EC 2.7.1.1, 2.7.1.2)
   enzyme: Glucokinase, encoded by glcK (NDNNOAAD_01580)
2. α-D-glucose 6-phosphate <=> β-D-fructofuranose 6-phosphate (EC 5.3.1.9)
   enzyme: Glucose-6-phosphate isomerase, encoded by pgi (NDNNOAAD_00996)
3. ATP + β-D-fructofuranose 6-phosphate => H+ + ADP + β-D-fructofuranose 1,6-bisphosphate (EC 2.7.1.11)
   enzyme: ATP-dependent 6-phosphofructokinase, encoded by pfkA (NDNNOAAD_01482)
4. β-D-fructofuranose 1,6-bisphosphate <=> glycerone phosphate + D-glyceraldehyde 3-phosphate (EC 4.1.2.13)
   no enzyme is linked to this step in the database
5. glycerone phosphate <=> D-glyceraldehyde 3-phosphate (EC 5.3.1.1)
   enzyme: Triosephosphate isomerase, encoded by tpiA (NDNNOAAD_00825)
6. D-glyceraldehyde 3-phosphate + phosphate + NAD+ <=> H+ + 3-phospho-D-glyceroyl phosphate + NADH (EC 1.2.1.12)
   no enzyme is linked to this step in the database
   follows step 4
7. 3-phospho-D-glyceroyl phosphate + ADP <=> 3-phospho-D-glycerate + ATP (EC 2.7.2.3)
   no enzyme is linked to this step in the database
8. 3-phospho-D-glycerate <=> 2-phospho-D-glycerate (EC 5.4.2.12)
   no enzyme is linked to this step in the database
9. 3-phospho-D-glycerate <=> 2-phospho-D-glycerate (EC 5.4.2.11)
   enzyme: 2,3-bisphosphoglycerate-dependent phosphoglycerate mutase, encoded by gpmA (NDNNOAAD_01474)
   follows step 7
10. 2-phospho-D-glycerate <=> phosphoenolpyruvate + H2O (EC 4.2.1.11)
   enzyme: Enolase, encoded by eno (NDNNOAAD_01417)
   follows step 8
11. H+ + phosphoenolpyruvate + ADP => pyruvate + ATP (EC 2.7.1.40)
   enzyme: Pyruvate kinase, encoded by pyk (NDNNOAAD_01483)

Genes (7): glcK, pgi, pfkA, tpiA, gpmA, eno, pyk

The pathway described above is: glycolysis III (from glucose)

Identifier: ANAGLYCOLYSIS-PWY
Synonyms: anaerobic glycolysis; Embden-Meyerhof-Parnas pathway; EMP pathway; glycolysis III (glucokinase)
Pathway class: Glycolysis
Part of: homolactic fermentation
Evidence: computational
